Organism: Mus musculus
Source: Rat Genome Database disease ontology annotations
Evidence codes: ISO sequence orthology

Genes annotated directly (1):
- Gjc2 (gap junction protein, gamma 2): ISO from CTD; ISO from OMIM; ISO from ClinVar PMID:18094336; 1 more

Disease: hereditary spastic paraplegia 44
A hereditary spastic paraplegia that has material basis in mutation in the GJC2 gene on chromosome 1q42.
Identifier: DOID:0110796
Synonyms: autosomal recessive spastic paraplegia 44; spastic paraplegia 44; SPG44
Parent terms: is a autosomal recessive disease; is a hereditary spastic paraplegia
